Peptidyl-diphthamide biosynthesis in Acaromyces ingoldii

Class: Protein modification. Proteins placed by automatic annotation (unreviewed entries).

Member: 2-(3-amino-3-carboxypropyl)histidine synthase (EC 2.5.1.108). Genes: FA10DRAFT_266669 (A0A316YNE0)
  L-histidyl-[translation elongation factor 2] + S-adenosyl-L-methionine = 2-[(3S)-amino-3-carboxypropyl]-L-histidyl-[translation elongation factor 2] + S-methyl-5'-thioadenosine + H(+) [RHEA:36783]
Member: diphthine methyl ester synthase (EC 2.1.1.314). Genes: FA10DRAFT_272958 (A0A316YIR5)
  2-[(3S)-amino-3-carboxypropyl]-L-histidyl-[translation elongation factor 2] + 4 S-adenosyl-L-methionine = diphthine methyl ester-[translation elongation factor 2] + 4 S-adenosyl-L-homocysteine + 3 H(+) [RHEA:42652]
Member. Genes: FA10DRAFT_268128 (A0A316YNG9)
  2 [3Fe-4S](0)-[protein] + 2 Fe(2+)-[Dph3] + NADH = 2 [4Fe-4S](1+)-[protein] + 2 [Dph3] + NAD(+) + H(+) [RHEA:71239]
  [3Fe-4S](1+)-[protein] + Fe(2+)-[Dph3] = [3Fe-4S](0)-[protein] + Fe(3+)-[Dph3] [RHEA:71235]
Other members. Genes: FA10DRAFT_186487 (A0A316YD98), FA10DRAFT_266094 (A0A316YSM8)
